Urea degradation in Vreelandella sedimenti

Class: Nitrogen metabolism. Proteins placed by automatic annotation (unreviewed entries).

Sub-pathway: CO(2) and NH(3) from urea (urease route)
Step 1 of 1: urease (EC 3.5.1.5). Genes: ureA (HZU72_15430, A0A7Z0SML9), ureC (HZU72_15420, A0A7Z0SNH8), ureB (HZU72_15425, A0A7Z0SPC5)
  urea + 2 H2O + H(+) = hydrogencarbonate + 2 NH4(+) [RHEA:20557]
